Lysine metabolism in Comamonas terrigena FDAARGOS 394 pRIID 98
Subsystem of AGORA2 Comamonas terrigena FDAARGOS 394 pRIID 98, a genome-scale metabolic model of Comamonas terrigena FDAARGOS 394 pRIID 98, version 2.01. It holds 8 reactions and 7 genes.

- L-2-aminoadipate(1-) + 2-Oxoglutarate <-> 2-oxoadipate(2-) + L-glutamate in the cytosol. 2-Aminoadipate Transaminase, Irreversible (EC 2.6.1.39), encoded by CRM82_RS04815. MetaNetX MNXR30562.
- H2O + NAD+ + L-saccharopinate(1-) <-> L-allysine + L-glutamate + H+ + NADH in the cytosol. N6-(L-1,3-Dicarboxypropyl)-L-lysine:NAD+ oxidoreductase, encoded by CRM82_RS12735. MetaNetX MNXR70279.
- L-2-Amino-6-oxopimelate -> H2O + H+ + 2,3,4,5-Tetrahydrodipicolinate in the cytosol. L-2-Amino-6-oxopimelate conversion to 2,3,4,5-Tetrahydrodipicolinate (spontaneous), no gene assigned. MetaNetX MNXR15641.
- H2O + Succinyl-CoA + 2,3,4,5-Tetrahydrodipicolinate -> CoA + N-Succinyl-2-L-amino-6-oxoheptanedioate in the cytosol. tetrahydrodipicolinate succinylase (EC 2.3.1.117), encoded by CRM82_RS12900. MetaNetX MNXR5036.
- H2O + N-Succinyl-LL-2,6-diaminoheptanedioate -> LL-2,6-Diaminoheptanedioate + Succinate in the cytosol. succinyl-diaminopimelate desuccinylase (EC 3.5.1.18), encoded by CRM82_RS12890. MetaNetX MNXR4792.
- LL-2,6-Diaminoheptanedioate <-> meso-2,6-Diaminoheptanedioate in the cytosol. diaminopimelate epimerase (EC 5.1.1.7), encoded by CRM82_RS20775. MetaNetX MNXR1432.
- meso-2,6-Diaminoheptanedioate + H+ -> CO2 + L-lysine in the cytosol. diaminopimelate decarboxylase (EC 4.1.1.20), encoded by CRM82_RS07980. MetaNetX MNXR1430.
- H+ + L-lysine -> 1,5-Diaminopentane + CO2 in the cytosol. lysine decarboxylase (EC 4.1.1.18), encoded by CRM82_RS11050. MetaNetX MNXR3346.

Genes: CRM82_RS04815, CRM82_RS07980, CRM82_RS20775, CRM82_RS11050, CRM82_RS12735, CRM82_RS12890, CRM82_RS12900